Organism: Chlamydomonas reinhardtii
Source: MapMan bin assignment (PLAZA 5.0)

Genes assigned to this bin (1):
- CHLRE_06g293051v5 (uncharacterized protein)

MapMan bin: Protein homeostasis > ubiquitin-proteasome system > membrane-associated protein degradation > CDC48-NPL4-UFD1 chaperone complex > component NPL4
Identifier: 19.2.4.1.3
Parent bin: Protein homeostasis > ubiquitin-proteasome system > membrane-associated protein degradation > CDC48-NPL4-UFD1 chaperone complex
